L-phenylalanine degradation in Vreelandella rituensis

Class: Amino-acid degradation. Proteins placed by automatic annotation (unreviewed entries).

Sub-pathway: acetoacetate and fumarate from L-phenylalanine
Step 4 of 6: homogentisate 1,2-dioxygenase (EC 1.13.11.5). Genes: hmgA (DU506_15240, A0A368TTK2)
  homogentisate + O2 = 4-maleylacetoacetate + H(+) [RHEA:15449]
